Organism: Pan troglodytes

Receptors in cell-cell communication lists:
- ITGAV: listed by ConnectomeDB2025; inferred from the human pair; PMID 12235007, 27905395
- ITGB3: listed by ConnectomeDB2025; inferred from the human pair; PMID 12235007
- ITGB5: listed by ConnectomeDB2025; inferred from the human pair; PMID 12235007
- STAB1: listed by ConnectomeDB2025; inferred from the human pair; PMID 36325910
- STAB2: listed by ConnectomeDB2025; inferred from the human pair; PMID 36325910

Ligand: POSTN